Pyruvate metabolism - Glutamicibacter protophormiae
KEGG pathway gpr00620
Organism: Glutamicibacter protophormiae (Prokaryotes > Bacteria > Actinomycetota > Glutamicibacter)
Genes are placed on KEGG's reference pathway by orthology. The organism may not use every step.
Only part of this genome's gene assignments is listed here.
Class: Metabolism > Carbohydrate metabolism

Pyruvate oxidation, pyruvate => acetyl-CoA (module M00307, complete in this genome):
Step 1: Pyruvate + Thiamin diphosphate => 2-(alpha-Hydroxyethyl)thiamine diphosphate. Pyruvate + Thiamin diphosphate <=> 2-(alpha-Hydroxyethyl)thiamine diphosphate + CO2 (R00014, EC 1.2.4.1). Catalysed by pyruvate dehydrogenase E1 component: aceE (JQN66_07855).
Step 2: 2-(alpha-Hydroxyethyl)thiamine diphosphate + Enzyme N6-(lipoyl)lysine <=> [Dihydrolipoyllysine-residue acetyltransferase] S-acetyldihydrolipoyllysine + Thiamin diphosphate (R03270, EC 1.2.4.1). Catalysed by pyruvate dehydrogenase E1 component: aceE.
Step 3: [Dihydrolipoyllysine-residue acetyltransferase] S-acetyldihydrolipoyllysine <=> Acetyl-CoA + Enzyme N6-(dihydrolipoyl)lysine. Acetyl-CoA + Enzyme N6-(dihydrolipoyl)lysine <=> CoA + [Dihydrolipoyllysine-residue acetyltransferase] S-acetyldihydrolipoyllysine (R02569, EC 2.3.1.12). Catalysed by pyruvate dehydrogenase E2 component (dihydrolipoyllysine-residue acetyltransferase): sucB (JQN66_10690).
* Alternative to steps 1-3: Pyruvate => Acetyl-CoA. Pyruvate + CoA + NAD+ <=> Acetyl-CoA + CO2 + NADH + H+ (R00209, EC 1.2.1.104). Catalysed by pyruvate dehydrogenase E1 component: aceE; dihydrolipoyl dehydrogenase: lpdA (JQN66_10685); pyruvate dehydrogenase E2 component (dihydrolipoyllysine-residue acetyltransferase): sucB.
Step 4: Enzyme N6-(dihydrolipoyl)lysine <=> Enzyme N6-(lipoyl)lysine. Enzyme N6-(dihydrolipoyl)lysine + NAD+ <=> Enzyme N6-(lipoyl)lysine + NADH + H+ (R07618, EC 1.8.1.4). Catalysed by dihydrolipoyl dehydrogenase: lpdA.

Further reactions:
* Pyruvate <=> Phosphoenolpyruvate. ATP + Pyruvate + H2O <=> AMP + Phosphoenolpyruvate + Orthophosphate (R00199, EC 2.7.9.2). Catalysed by pyruvate, water dikinase: JQN66_15795, JQN66_15800.
* Phosphoenolpyruvate => Pyruvate. ATP + Pyruvate <=> ADP + Phosphoenolpyruvate (R00200, EC 2.7.1.40). Catalysed by pyruvate kinase: pyk (JQN66_10190).
* Acetate <=> Acetyl adenylate. ATP + Acetate <=> Diphosphate + Acetyl adenylate (R00316, EC 6.2.1.1). Catalysed by acetyl-CoA synthetase: acs (JQN66_01365), JQN66_07660, JQN66_07665, acs (JQN66_12805).
* Acetyl adenylate <=> Acetyl-CoA. Acetyl adenylate + CoA <=> AMP + Acetyl-CoA (R00236, EC 6.2.1.1). Catalysed by acetyl-CoA synthetase: acs, JQN66_07660, JQN66_07665.
* Acetyl-CoA => Acetoacetyl-CoA. 2 Acetyl-CoA <=> CoA + Acetoacetyl-CoA (R00238, EC 2.3.1.9). Catalysed by acetyl-CoA C-acetyltransferase: JQN66_07705, JQN66_08270, JQN66_09815, JQN66_14610, JQN66_16785, JQN66_16855, JQN66_17580.
* Acetyl-CoA => (S)-Malate. (S)-Malate + CoA <=> Acetyl-CoA + H2O + Glyoxylate (R00472, EC 2.3.3.9). Catalysed by malate synthase: JQN66_01720, aceB (JQN66_17010).
* (S)-Malate <=> Pyruvate. (S)-Malate + NAD+ <=> Pyruvate + CO2 + NADH + H+ (R00214, EC 1.1.1.38). Catalysed by malate dehydrogenase (oxaloacetate-decarboxylating): JQN66_14395, JQN66_17015.
* Pyruvate => Oxaloacetate. ATP + Pyruvate + HCO3- <=> ADP + Orthophosphate + Oxaloacetate (R00344, EC 6.4.1.1). Catalysed by pyruvate carboxylase: JQN66_06135.
* Pyruvate => Acetate. Pyruvate + Ubiquinone + H2O <=> Acetate + Ubiquinol + CO2 (R03145, EC 1.2.5.1). Catalysed by pyruvate dehydrogenase (quinone): poxB (JQN66_09285), JQN66_14635.
* Acetate <=> Acetyl-CoA. Succinyl-CoA + Acetate <=> Acetyl-CoA + Succinate (R10343, EC 2.8.3.18). Catalysed by succinyl-CoA:acetate CoA-transferase: JQN66_17370.
* Acetyl-CoA => Malonyl-CoA. ATP + Acetyl-CoA + HCO3- <=> ADP + Orthophosphate + Malonyl-CoA (R00742, EC 6.4.1.2). Catalysed by acetyl-CoA/propionyl-CoA/long-chain acyl-CoA carboxylase, biotin carboxylase, biotin carboxyl carrier protein: JQN66_03480, JQN66_04355.
* Acetyl-CoA => alpha-Isopropylmalate. alpha-Isopropylmalate + CoA <=> Acetyl-CoA + 3-Methyl-2-oxobutanoic acid + H2O (R01213, EC 2.3.3.13). Catalysed by 2-isopropylmalate synthase: leuA (JQN66_08605).
* (R)-Lactate => Pyruvate. (R)-Lactate + Acceptor <=> Pyruvate + Reduced acceptor (R00297, EC 1.1.99.6). Catalysed by D-lactate dehydrogenase: JQN66_00825.
* Phosphoenolpyruvate => Pyruvate. Nucleoside triphosphate + Pyruvate <=> NDP + Phosphoenolpyruvate (R02320, EC 2.7.1.40). Catalysed by pyruvate kinase: pyk.
* Oxaloacetate <=> Phosphoenolpyruvate. GTP + Oxaloacetate <=> GDP + Phosphoenolpyruvate + CO2 (R00431, EC 4.1.1.32). Catalysed by phosphoenolpyruvate carboxykinase (GTP): JQN66_02405.
* Oxaloacetate <=> Phosphoenolpyruvate. ITP + Oxaloacetate <=> IDP + Phosphoenolpyruvate + CO2 (R00726, EC 4.1.1.32). Catalysed by phosphoenolpyruvate carboxykinase (GTP): JQN66_02405.
* (S)-Malate <=> Fumarate. (S)-Malate <=> Fumarate + H2O (R01082, EC 4.2.1.2). Catalysed by fumarate hydratase, class I: JQN66_13110; fumarate hydratase, class II: JQN66_04020.
* (S)-Malate <=> Oxaloacetate. (S)-Malate + FAD <=> Oxaloacetate + FADH2 (R01257, EC 1.1.5.4). Catalysed by malate dehydrogenase (quinone): JQN66_06995.
* Acetaldehyde <=> Acetyl-CoA. Acetaldehyde + CoA + NAD+ <=> Acetyl-CoA + NADH + H+ (R00228, EC 1.2.1.10). Catalysed by acetaldehyde dehydrogenase: JQN66_16630.
* Acetaldehyde <=> Acetate. Acetaldehyde + NAD+ + H2O <=> Acetate + NADH + H+ (R00710, EC 1.2.1.3). Catalysed by aldehyde dehydrogenase (NAD+): JQN66_00315, JQN66_15430, JQN66_15825, JQN66_16205.
* Acetaldehyde <=> Acetate. Acetaldehyde + NADP+ + H2O <=> Acetate + NADPH + H+ (R00711, EC 1.2.1.-). Catalysed by aldehyde dehydrogenase: JQN66_00735.
* Ethanol <=> Acetaldehyde. Ethanol + NAD+ <=> Acetaldehyde + NADH + H+ (R00754, EC 1.1.1.1). Catalysed by S-(hydroxymethyl)glutathione dehydrogenase / alcohol dehydrogenase: JQN66_16230, JQN66_16245, JQN66_16250; alcohol dehydrogenase, propanol-preferring: adhP (JQN66_00740).

Other genes on the map:
* JQN66_15270: alpha-hydroxy-acid oxidizing protein [K29125; EC 1.1.5.15]

Modules complete in this genome:
* Pyruvate oxidation, pyruvate => acetyl-CoA (M00307)
